Pathway: Valine, leucine and isoleucine degradation - Panthera tigris altaica (Amur tiger)
KEGG pathway ptg00280
Organism: Panthera tigris altaica (Amur tiger) (Eukaryotes > Animals > Mammals > Carnivora)
Derived from the reference map by orthology, which does not show that the pathway is active here.
Class: Metabolism > Amino acid metabolism

## Leucine degradation, leucine => acetoacetate + acetyl-CoA (module M00036, complete in this genome)
1) L-Leucine <=> 4-Methyl-2-oxopentanoate. L-Leucine + 2-Oxoglutarate <=> 4-Methyl-2-oxopentanoate + L-Glutamate (R01090, EC 2.6.1.42). Catalysed by branched-chain amino acid aminotransferase: BCAT1 (102956903), BCAT2 (102963422).
2) 4-Methyl-2-oxopentanoate + Enzyme N6-(lipoyl)lysine => [Dihydrolipoyllysine-residue (2-methylpropanoyl)transferase] S-(3-methylbutanoyl)dihydrolipoyllysine. 4-Methyl-2-oxopentanoate + Thiamin diphosphate <=> 3-Methyl-1-hydroxybutyl-ThPP + CO2 (R07601, EC 1.2.4.4). Catalysed by 2-oxoisovalerate dehydrogenase E1 component subunit alpha: BCKDHA (102960450); 2-oxoisovalerate dehydrogenase E1 component subunit beta: BCKDHB (102961522). Then: 3-Methyl-1-hydroxybutyl-ThPP + Enzyme N6-(lipoyl)lysine <=> [Dihydrolipoyllysine-residue (2-methylpropanoyl)transferase] S-(3-methylbutanoyl)dihydrolipoyllysine + Thiamin diphosphate (R07602, EC 1.2.4.4). Catalysed by 2-oxoisovalerate dehydrogenase E1 component subunit alpha: BCKDHA; 2-oxoisovalerate dehydrogenase E1 component subunit beta: BCKDHB.
3) [Dihydrolipoyllysine-residue (2-methylpropanoyl)transferase] S-(3-methylbutanoyl)dihydrolipoyllysine => 3-Methylbutanoyl-CoA + Enzyme N6-(dihydrolipoyl)lysine. 3-Methylbutanoyl-CoA + Enzyme N6-(dihydrolipoyl)lysine <=> CoA + [Dihydrolipoyllysine-residue (2-methylpropanoyl)transferase] S-(3-methylbutanoyl)dihydrolipoyllysine (R04097, EC 2.3.1.168). Catalysed by 2-oxoisovalerate dehydrogenase E2 component (dihydrolipoyl transacylase): DBT (102960876).
4) Enzyme N6-(dihydrolipoyl)lysine => Enzyme N6-(lipoyl)lysine. Enzyme N6-(dihydrolipoyl)lysine + NAD+ <=> Enzyme N6-(lipoyl)lysine + NADH + H+ (R07618, EC 1.8.1.4). Catalysed by dihydrolipoyl dehydrogenase: DLD (102956479).
5) From the product of step 3: 3-Methylbutanoyl-CoA => 3-Methylcrotonyl-CoA. 3-Methylbutanoyl-CoA + FAD <=> 3-Methylcrotonyl-CoA + FADH2 (R04095, EC 1.3.8.4, 1.3.8.7). Catalysed by acyl-CoA dehydrogenase: ACADM (102961751); isovaleryl-CoA dehydrogenase: IVD (102960056).
6) 3-Methylcrotonyl-CoA => 3-Methylglutaconyl-CoA. ATP + 3-Methylcrotonyl-CoA + HCO3- <=> ADP + Orthophosphate + 3-Methylglutaconyl-CoA (R04138, EC 6.4.1.4). Catalysed by 3-methylcrotonyl-CoA carboxylase alpha subunit: MCCC1 (102957850); 3-methylcrotonyl-CoA carboxylase beta subunit: MCCC2 (102971775).
7) 3-Methylglutaconyl-CoA <=> (S)-3-Hydroxy-3-methylglutaryl-CoA. (S)-3-Hydroxy-3-methylglutaryl-CoA <=> 3-Methylglutaconyl-CoA + H2O (R02085, EC 4.2.1.18). Catalysed by methylglutaconyl-CoA hydratase: AUH (102964064).
8) (S)-3-Hydroxy-3-methylglutaryl-CoA => Acetoacetate. (S)-3-Hydroxy-3-methylglutaryl-CoA <=> Acetyl-CoA + Acetoacetate (R01360, EC 4.1.3.4). Catalysed by hydroxymethylglutaryl-CoA lyase: HMGCL (102964624), HMGCLL1 (102965458).

## Propanoyl-CoA metabolism, propanoyl-CoA => succinyl-CoA (module M00741, complete in this genome)
1) Propanoyl-CoA => (S)-Methylmalonyl-CoA. ATP + Propanoyl-CoA + HCO3- <=> ADP + Orthophosphate + (S)-Methylmalonyl-CoA (R01859, EC 6.4.1.3). Catalysed by propionyl-CoA carboxylase alpha subunit: PCCA (102970287); propionyl-CoA carboxylase beta subunit: PCCB (102965518).
2) (S)-Methylmalonyl-CoA <=> (R)-Methylmalonyl-CoA. (R)-Methylmalonyl-CoA <=> (S)-Methylmalonyl-CoA (R02765, EC 5.1.99.1). Catalysed by methylmalonyl-CoA/ethylmalonyl-CoA epimerase: MCEE (102972812).
3) (R)-Methylmalonyl-CoA <=> Succinyl-CoA (R00833, EC 5.4.99.2). Catalysed by methylmalonyl-CoA mutase: MUT (102953357).

## Further reactions
  3-Methyl-2-oxobutanoic acid + Thiamin diphosphate => 2-Methyl-1-hydroxypropyl-ThPP. 3-Methyl-2-oxobutanoic acid + Thiamin diphosphate <=> 2-Methyl-1-hydroxypropyl-ThPP + CO2 (R07599, EC 1.2.4.4). Catalysed by 2-oxoisovalerate dehydrogenase E1 component subunit alpha: BCKDHA; 2-oxoisovalerate dehydrogenase E1 component subunit beta: BCKDHB.
  2-Methyl-1-hydroxypropyl-ThPP + Enzyme N6-(lipoyl)lysine <=> [Dihydrolipoyllysine-residue (2-methylpropanoyl)transferase] S-(2-methylpropanoyl)dihydrolipoyllysine + Thiamin diphosphate (R07600, EC 1.2.4.4). Catalysed by 2-oxoisovalerate dehydrogenase E1 component subunit alpha: BCKDHA; 2-oxoisovalerate dehydrogenase E1 component subunit beta: BCKDHB.
  (S)-3-Methyl-2-oxopentanoic acid + Thiamin diphosphate => 2-Methyl-1-hydroxybutyl-ThPP. (S)-3-Methyl-2-oxopentanoic acid + Thiamin diphosphate <=> 2-Methyl-1-hydroxybutyl-ThPP + CO2 (R07603, EC 1.2.4.4). Catalysed by 2-oxoisovalerate dehydrogenase E1 component subunit alpha: BCKDHA; 2-oxoisovalerate dehydrogenase E1 component subunit beta: BCKDHB.
  Enzyme N6-(lipoyl)lysine + 2-Methyl-1-hydroxybutyl-ThPP => [Dihydrolipoyllysine-residue (2-methylpropanoyl)transferase] S-(2-methylbutanoyl)dihydrolipoyllysine + Thiamin diphosphate. 2-Methyl-1-hydroxybutyl-ThPP + Enzyme N6-(lipoyl)lysine <=> [Dihydrolipoyllysine-residue (2-methylpropanoyl)transferase] S-(2-methylbutanoyl)dihydrolipoyllysine + Thiamin diphosphate (R07604, EC 1.2.4.4). Catalysed by 2-oxoisovalerate dehydrogenase E1 component subunit alpha: BCKDHA; 2-oxoisovalerate dehydrogenase E1 component subunit beta: BCKDHB.
  [Dihydrolipoyllysine-residue (2-methylpropanoyl)transferase] S-(2-methylbutanoyl)dihydrolipoyllysine => (S)-2-Methylbutanoyl-CoA + Enzyme N6-(dihydrolipoyl)lysine. (S)-2-Methylbutanoyl-CoA + Enzyme N6-(dihydrolipoyl)lysine <=> CoA + [Dihydrolipoyllysine-residue (2-methylpropanoyl)transferase] S-(2-methylbutanoyl)dihydrolipoyllysine (R03174, EC 2.3.1.168). Catalysed by 2-oxoisovalerate dehydrogenase E2 component (dihydrolipoyl transacylase): DBT.
  (S)-2-Methylbutanoyl-CoA => 2-Methylbut-2-enoyl-CoA. (S)-2-Methylbutanoyl-CoA + Acceptor <=> 2-Methylbut-2-enoyl-CoA + Reduced acceptor (R03172, EC 1.3.8.1, 1.3.8.5, 1.3.8.7). Catalysed by butyryl-CoA dehydrogenase: ACADS (102956610); acyl-CoA dehydrogenase: ACADM; short-chain 2-methylacyl-CoA dehydrogenase: ACADSB (102951023).
  2-Methylbut-2-enoyl-CoA => (2S,3S)-3-Hydroxy-2-methylbutanoyl-CoA. (2S,3S)-3-Hydroxy-2-methylbutanoyl-CoA <=> 2-Methylbut-2-enoyl-CoA + H2O (R04204, EC 4.2.1.17). Catalysed by enoyl-CoA hydratase: ECHS1 (102968257); enoyl-CoA hydratase / 3-hydroxyacyl-CoA dehydrogenase / 3,2-trans-enoyl-CoA isomerase: EHHADH (102965690); enoyl-CoA hydratase / long-chain 3-hydroxyacyl-CoA dehydrogenase: HADHA (102966470).
  (2S,3S)-3-Hydroxy-2-methylbutanoyl-CoA <=> 2-Methylacetoacetyl-CoA. (2S,3S)-3-Hydroxy-2-methylbutanoyl-CoA + NAD+ <=> 2-Methylacetoacetyl-CoA + NADH + H+ (R04203, EC 1.1.1.178, 1.1.1.35). Catalysed by 3-hydroxyacyl-CoA dehydrogenase: HADH (102972274); enoyl-CoA hydratase / 3-hydroxyacyl-CoA dehydrogenase / 3,2-trans-enoyl-CoA isomerase: EHHADH; 3-hydroxyacyl-CoA dehydrogenase / 3-hydroxy-2-methylbutyryl-CoA dehydrogenase: HSD17B10 (102956982).
  2-Methylacetoacetyl-CoA => Propanoyl-CoA + Acetyl-CoA. Propanoyl-CoA + Acetyl-CoA <=> CoA + 2-Methylacetoacetyl-CoA (R00927, EC 2.3.1.16). Catalysed by acetyl-CoA acyltransferase 2: ACAA2 (102967396); acetyl-CoA acyltransferase: HADHB (102966174); acetyl-CoA acyltransferase 1: ACAA1 (102967023).
  Acetyl-CoA <=> Acetoacetyl-CoA. 2 Acetyl-CoA <=> CoA + Acetoacetyl-CoA (R00238, EC 2.3.1.16, 2.3.1.9). Catalysed by acetyl-CoA C-acetyltransferase: ACAT2 (102950655), ACAT1 (102959922); acetyl-CoA acyltransferase 2: ACAA2; acetyl-CoA acyltransferase: HADHB; acetyl-CoA acyltransferase 1: ACAA1.
  Acetyl-CoA + Acetoacetyl-CoA => (S)-3-Hydroxy-3-methylglutaryl-CoA. (S)-3-Hydroxy-3-methylglutaryl-CoA + CoA <=> Acetyl-CoA + H2O + Acetoacetyl-CoA (R01978, EC 2.3.3.10). Catalysed by hydroxymethylglutaryl-CoA synthase: HMGCS1 (102949551), HMGCS2 (102958135).
  [Dihydrolipoyllysine-residue (2-methylpropanoyl)transferase] S-(2-methylpropanoyl)dihydrolipoyllysine => 2-Methylpropanoyl-CoA + Enzyme N6-(dihydrolipoyl)lysine. 2-Methylpropanoyl-CoA + Enzyme N6-(dihydrolipoyl)lysine <=> CoA + [Dihydrolipoyllysine-residue (2-methylpropanoyl)transferase] S-(2-methylpropanoyl)dihydrolipoyllysine (R02662, EC 2.3.1.168). Catalysed by 2-oxoisovalerate dehydrogenase E2 component (dihydrolipoyl transacylase): DBT.
  2-Methylpropanoyl-CoA => 2-Methylprop-2-enoyl-CoA. 2-Methylpropanoyl-CoA + Acceptor <=> 2-Methylprop-2-enoyl-CoA + Reduced acceptor (R02661, EC 1.3.8.1, 1.3.8.5, 1.3.8.7, 1.3.99.-). Catalysed by butyryl-CoA dehydrogenase: ACADS; acyl-CoA dehydrogenase: ACADM; short-chain 2-methylacyl-CoA dehydrogenase: ACADSB; isobutyryl-CoA dehydrogenase: ACAD8 (102957788).
  2-Methylprop-2-enoyl-CoA => (S)-3-Hydroxyisobutyryl-CoA. 2-Methylprop-2-enoyl-CoA + H2O <=> (S)-3-Hydroxyisobutyryl-CoA (R04224, EC 4.2.1.17). Catalysed by enoyl-CoA hydratase: ECHS1; enoyl-CoA hydratase / 3-hydroxyacyl-CoA dehydrogenase / 3,2-trans-enoyl-CoA isomerase: EHHADH; enoyl-CoA hydratase / long-chain 3-hydroxyacyl-CoA dehydrogenase: HADHA.
  (S)-3-Hydroxyisobutyryl-CoA => (S)-3-Hydroxyisobutyrate. (S)-3-Hydroxyisobutyryl-CoA + H2O <=> CoA + (S)-3-Hydroxyisobutyrate (R05064, EC 3.1.2.4). Catalysed by 3-hydroxyisobutyryl-CoA hydrolase: HIBCH (102950534).
  (S)-3-Hydroxyisobutyrate <=> (S)-Methylmalonate semialdehyde. (S)-3-Hydroxyisobutyrate + NAD+ <=> (S)-Methylmalonate semialdehyde + NADH + H+ (R05066, EC 1.1.1.31). Catalysed by 3-hydroxyisobutyrate dehydrogenase: HIBADH (102956524).
  (S)-Methylmalonate semialdehyde => Methylmalonate. (S)-Methylmalonate semialdehyde + NAD+ + H2O <=> Methylmalonate + NADH + H+ (R03869, EC 1.2.1.3). Catalysed by aldehyde dehydrogenase (NAD+): ALDH16A1 (102954203), ALDH1B1 (102955542), ALDH2 (102956541), ALDH3A2 (102963091); aldehyde dehydrogenase family 9 member A1: ALDH9A1 (102951347); aldehyde dehydrogenase family 7 member A1: ALDH7A1 (102951788).
  Methylmalonate => (R)-Methylmalonyl-CoA. Methylmalonate + CoA + ATP <=> (R)-Methylmalonyl-CoA + AMP + Diphosphate (R03383, EC 6.2.1.-). Catalysed by malonyl-CoA/methylmalonyl-CoA synthetase: ACSF3 (102952439).
  (S)-Methylmalonate semialdehyde => Methylmalonate. Methylmalonate + Hydrogen peroxide <=> (S)-Methylmalonate semialdehyde + Oxygen + H2O (R03871, EC 1.2.3.1). Catalysed by aldehyde oxidase: AOX1 (102949513), 102967431.
  3-Methylcrotonyl-CoA <=> 3-Hydroxyisovaleryl-CoA. 3-Hydroxyisovaleryl-CoA <=> 3-Methylcrotonyl-CoA + H2O (R04137, EC 4.2.1.17). Catalysed by enoyl-CoA hydratase: ECHS1; enoyl-CoA hydratase / 3-hydroxyacyl-CoA dehydrogenase / 3,2-trans-enoyl-CoA isomerase: EHHADH; enoyl-CoA hydratase / long-chain 3-hydroxyacyl-CoA dehydrogenase: HADHA.
  Acetoacetate <=> Acetoacetyl-CoA. Succinyl-CoA + Acetoacetate <=> Succinate + Acetoacetyl-CoA (R00410, EC 2.8.3.5). Catalysed by 3-oxoacid CoA-transferase: OXCT1 (102967466).
  Acetoacetate => Acetoacetyl-CoA. ATP + Acetoacetate + CoA <=> AMP + Diphosphate + Acetoacetyl-CoA (R01357, EC 6.2.1.16). Catalysed by acetoacetyl-CoA synthetase: AACS (102961924).
  L-Valine <=> 3-Methyl-2-oxobutanoic acid. L-Valine + 2-Oxoglutarate <=> 3-Methyl-2-oxobutanoic acid + L-Glutamate (R01214, EC 2.6.1.42). Catalysed by branched-chain amino acid aminotransferase: BCAT1, BCAT2.
  (R)-3-Amino-2-methylpropanoate <=> 2-Methyl-3-oxopropanoate. (R)-3-Amino-2-methylpropanoate + Pyruvate <=> 2-Methyl-3-oxopropanoate + L-Alanine (R02050, EC 2.6.1.40). Catalysed by alanine-glyoxylate transaminase / (R)-3-amino-2-methylpropionate-pyruvate transaminase: AGXT2 (102966139).
  2-Methyl-3-oxopropanoate => Propanoyl-CoA. 2-Methyl-3-oxopropanoate + CoA + NAD+ <=> Propanoyl-CoA + CO2 + NADH + H+ (R00922, EC 1.2.1.27). Catalysed by malonate-semialdehyde dehydrogenase (acetylating) / methylmalonate-semialdehyde dehydrogenase: ALDH6A1 (102960975).
  L-Isoleucine => (S)-3-Methyl-2-oxopentanoic acid. L-Isoleucine + H2O + Oxygen <=> (S)-3-Methyl-2-oxopentanoic acid + Ammonia + Hydrogen peroxide (R02197, EC 1.4.3.2). Catalysed by L-amino-acid oxidase: IL4I1 (102958405), 107179172.
  L-Isoleucine <=> (S)-3-Methyl-2-oxopentanoic acid. L-Isoleucine + 2-Oxoglutarate <=> (S)-3-Methyl-2-oxopentanoic acid + L-Glutamate (R02199, EC 2.6.1.42). Catalysed by branched-chain amino acid aminotransferase: BCAT1, BCAT2.
  L-3-Aminoisobutanoate <=> (S)-Methylmalonate semialdehyde. L-3-Aminoisobutanoate + 2-Oxoglutarate <=> (S)-Methylmalonate semialdehyde + L-Glutamate (R04188, EC 2.6.1.22). Catalysed by 4-aminobutyrate aminotransferase / (S)-3-amino-2-methylpropionate transaminase: ABAT (102950542).

## Modules complete in this genome
  Leucine degradation, leucine => acetoacetate + acetyl-CoA (M00036)
  Propanoyl-CoA metabolism, propanoyl-CoA => succinyl-CoA (M00741)
